One subsystem of AGORA2 Bacteroides faecis ERR2221133, a genome-scale metabolic model of Bacteroides faecis ERR2221133, version 2.01: 10 reactions and 13 genes.

reaction | equation | compartment | EC | gene rule | PMID
Alanine dehydrogenase (EC 1.4.1.1) | L-alanine + H2O + NAD+ <-> H+ + NADH + Ammonium + Pyruvate | cytosol | 1.4.1.1 | ERR2221133.contigs.RAST.CDS.2181 | -
Alanine Racemase | L-alanine <-> D-alanine | cytosol | 5.1.1.1 | ERR2221133.contigs.RAST.CDS.3280 | -
D-alanine--D-alanine ligase (EC 6.3.2.4) | 2 D-alanine + ATP -> ADP + D-Alanyl-D-alanine + H+ + phosphate | cytosol | 6.3.2.4 | - | -
Argininosuccinate Lyase | N(omega)-(L-Arginino)succinate <-> L-arginine + Fumarate | cytosol | 4.3.2.1 | ERR2221133.contigs.RAST.CDS.2911 | -
Argininosuccinate Synthase | L-aspartate + ATP + L-citrulline -> AMP + N(omega)-(L-Arginino)succinate + H+ + Diphosphate | cytosol | 6.3.4.5 | ERR2221133.contigs.RAST.CDS.987 | -
Asparagine Synthase (Glutamine-Hydrolysing) | L-aspartate + ATP + L-glutamine + H2O -> AMP + L-asparagine + L-glutamate + H+ + Diphosphate | cytosol | 6.3.5.4 | ERR2221133.contigs.RAST.CDS.2482 | -
L-Asparagine Amidohydrolase / Cyanoamino Acid Metabolism / Nitrogen Metabolism Ec:3.5.1.1 Ec:3.5.1.38 | L-asparagine + H2O -> L-aspartate + Ammonium | cytosol | 3.5.1.38 | ERR2221133.contigs.RAST.CDS.1473 | -
asparagine synthetase | L-aspartate + ATP + Ammonium -> AMP + L-asparagine + H+ + Diphosphate | cytosol | 6.3.1.1 | ERR2221133.contigs.RAST.CDS.4271 | -
L-aspartase | L-aspartate -> Fumarate + Ammonium | cytosol | 4.3.1.1 | ERR2221133.contigs.RAST.CDS.1475 | -
Aspartate Transaminase | 2-Oxoglutarate + L-aspartate <-> L-glutamate + Oxaloacetate | cytosol | 2.6.1.1 | ERR2221133.contigs.RAST.CDS.566 or ERR2221133.contigs.RAST.CDS.2385 or ERR2221133.contigs.RAST.CDS.1885 or ERR2221133.contigs.RAST.CDS.4093 or ERR2221133.contigs.RAST.CDS.3623 | -

Subsystem: Alanine and aspartate metabolism